Organism: Digitaria exilis
Source: MapMan bin assignment (PLAZA 5.0)

Genes assigned to this bin (2):
- Dexi9A01G0011890
- Dexi9B01G0016430

MapMan bin: Protein biosynthesis > organelle machinery > plastidial ribosome > small ribosomal subunit proteome > component psRPS13 or mtRPS13
Identifier: 17.7.2.2.13
Parent bin: Protein biosynthesis > organelle machinery > plastidial ribosome > small ribosomal subunit proteome
